EMBL GEMs Bartonella koehlerae C 29: Nucleotide Salvage Pathway
Organism: Bartonella koehlerae C 29
57 reactions and 28 genes.
The model file names no subsystems; reactions are grouped by the subsystem or pathway that their identifiers have in BiGG, VMH, KEGG or MetaCyc, so a group may be only a fragment of its pathway.

1. Adenylate kinase (ADK1), EC 2.7.4.3
   AMP + ATP <-> 2 ADP  (cytosol)
   Genes: WP_034459547.1

2. Adentylate kinase (GTP) (ADK3), EC 2.7.4.4
   AMP + GTP <-> ADP + GDP  (cytosol)
   Genes: WP_034459547.1

3. Adenosine kinase (ADNK1), EC 2.7.1.74
   Adenosine + ATP -> ADP + AMP + H+  (cytosol)
   Genes: WP_034459547.1

4. ADPribose diphosphatase (ADPRDP), EC 3.6.1.13
   ADPribose + H2O -> AMP + 2 H+ + Alpha-D-Ribose 5-phosphate  (cytosol)
   Genes: WP_034458446.1

5. ATP amine hydrolysis (spontaneous) (ATPHs), EC 3.5.4.18
   ATP + H+ + H2O -> ITP + Ammonium  (cytosol)
   Genes: none (spontaneous)

6. Adentylate kinase (ITP) (ADK4)
   AMP + ITP <-> ADP + IDP  (cytosol)
   Genes: WP_034459547.1

7. Nucleoside triphosphate pyrophosphorylase (itp) (NTPP9), EC 3.6.1.8
   H2O + ITP -> H+ + IMP + Diphosphate  (cytosol)
   Genes: WP_034458168.1 or WP_034459167.1

8. Cytosine deaminase (CSND), EC 3.5.4.1
   Cytosine + H+ + H2O -> Ammonium + Uracil  (cytosol)
   Genes: WP_034458563.1

9. Deoxyuridine phosphorylase (DURIPP), EC 2.4.2.4
   Deoxyuridine + Phosphate <-> 2-Deoxy-D-ribose 1-phosphate + Uracil  (cytosol)

10. Purine-nucleoside phosphorylase (Deoxyadenosine) (PUNP2), EC 2.4.2.1
   Deoxyadenosine + Phosphate <-> 2-Deoxy-D-ribose 1-phosphate + Adenine  (cytosol)

11. Adenine deaminase (ADD), EC 3.5.4.2
   Adenine + H+ + H2O -> Hypoxanthine + Ammonium  (cytosol)

12. Adenine phosphoribosyltransferase (ADPT), EC 2.4.2.8
   Adenine + 5-Phospho-alpha-D-ribose 1-diphosphate -> AMP + Diphosphate  (cytosol)

13. Pyrimidine-nucleoside phosphorylase (uracil) (PYNP2r), EC 2.4.2.3
   Phosphate + Uridine <-> Alpha-D-Ribose 1-phosphate + Uracil  (cytosol)

14. Purine-nucleoside phosphorylase (Guanosine) (PUNP3), EC 2.4.2.15
   Guanosine + Phosphate <-> Guanine + Alpha-D-Ribose 1-phosphate  (cytosol)

15. Cytidylate kinase (CMP) (CYTK1), EC 2.7.4.25
   ATP + CMP <-> ADP + CDP  (cytosol)
   Genes: WP_034458241.1

16. Nucleoside-diphosphate kinase (ATP:CDP) (NDPK3), EC 2.7.4.6
   ATP + CDP <-> ADP + CTP  (cytosol)
   Genes: WP_034458937.1 or WP_034459547.1

17. Nucleoside triphosphate pyrophosphorylase (ctp) (NTPP4), EC 3.6.1.8
   CTP + H2O -> CMP + H+ + Diphosphate  (cytosol)
   Genes: WP_034458446.1 or WP_034459167.1

18. Ribonucleoside-diphosphate reductase (CDP) (RNDR3), EC 1.17.4.1
   CDP + Reduced thioredoxin -> DCDP + H2O + Oxidized thioredoxin  (cytosol)
   Genes: WP_034458118.1 or (WP_034458432.1 and WP_034458434.1)

19. Cytidylate kinase (dCMP) (CYTK2), EC 2.7.4.25
   ATP + DCMP <-> ADP + DCDP  (cytosol)
   Genes: WP_034458241.1

20. Nucleoside-diphosphate kinase (ATP:dCDP) (NDPK7), EC 2.7.4.6
   ATP + DCDP <-> ADP + DCTP  (cytosol)
   Genes: WP_034458937.1 or WP_034459547.1

21. DCTP deaminase (DCTPD), EC 3.5.4.13
   DCTP + H+ + H2O -> DUTP + Ammonium  (cytosol)
   Genes: WP_034458584.1

22. DUTP diphosphatase (DUTPDP), EC 3.6.1.23
   DUTP + H2O -> DUMP + H+ + Diphosphate  (cytosol)
   Genes: WP_034457705.1 or WP_034459167.1

23. Thymidylate synthase (TMDS), EC 2.1.1.45
   DUMP + 5,10-Methylenetetrahydrofolate -> 7,8-Dihydrofolate + DTMP  (cytosol)
   Genes: WP_034459697.1

24. DTMP kinase (DTMPK), EC 2.7.4.9
   ATP + DTMP <-> ADP + DTDP  (cytosol)
   Genes: WP_034459308.1

25. Nucleoside-diphosphate kinase (ATP:dTDP) (NDPK4), EC 2.7.4.6
   ATP + DTDP <-> ADP + DTTP  (cytosol)
   Genes: WP_034458937.1 or WP_034459547.1

26. Nucleoside triphosphate pyrophosphorylase (dttp) (NTPP7), EC 3.6.1.19
   DTTP + H2O -> DTMP + H+ + Diphosphate  (cytosol)
   Genes: WP_034459167.1

27. Uridylate kinase (dUMP) (URIDK2r), EC 2.7.4.9
   ATP + DUMP <-> ADP + DUDP  (cytosol)
   Genes: WP_034458241.1 or WP_034459066.1

28. Nucleoside-diphosphate kinase (ATP:dUDP) (NDPK6), EC 2.7.4.6
   ATP + DUDP <-> ADP + DUTP  (cytosol)
   Genes: WP_034458937.1 or WP_034459547.1

29. Nucleoside triphosphate pyrophosphorylase (dctp) (NTPP3), EC 3.6.1.65
   DCTP + H2O -> DCMP + H+ + Diphosphate  (cytosol)
   Genes: WP_034458446.1 or WP_034459167.1

30. Ribonucleoside-diphosphate reductase (CDP) (glutaredoxin) (RNDR3b)
   CDP + Glutaredoxin (reduced) -> DCDP + Glutaredoxin (oxidized) + H2O  (cytosol)
   Genes: (WP_034458432.1 and WP_034458434.1 and WP_034458652.1) or (WP_034458432.1 and WP_034458434.1 and WP_034459453.1)

31. Diguanylate cyclase (DGUNC)
   2 GTP -> 2 Diphosphate + Cyclic diguanosine monophosphate  (cytosol)
   Genes: WP_034458184.1 or WP_034458730.1 or WP_034458775.1 or WP_034458798.1 or WP_034458996.1 or WP_034458998.1 or WP_034459733.1

32. Deoxyuridine kinase (ATP:Deoxyuridine) (DURIK1), EC 2.7.1.21
   ATP + Deoxyuridine -> ADP + DUMP + H+  (cytosol)

33. GTP amine hydrolysis (spontaneous) (GTPHs)
   GTP + H+ + H2O -> Ammonium + XTP  (cytosol)
   Genes: none (spontaneous)

34. Nucleoside triphosphate pyrophosphorylase (xtp) (NTPP11), EC 3.6.1.66
   H2O + XTP -> H+ + Diphosphate + Xanthosine 5'-phosphate  (cytosol)
   Genes: WP_034458168.1

35. Linear diguanylate phosphodiesterase (LDGUNPD)
   H2O + 5-Phosphoguanylyl(3->5)guanosine -> 2 GMP + H+  (cytosol)

36. Guanylate kinase (GMP:ATP) (GK1), EC 2.7.4.8
   ATP + GMP <-> ADP + GDP  (cytosol)
   Genes: WP_034458913.1

37. Nucleoside-diphosphate kinase (ATP:GDP) (NDPK1), EC 2.7.4.6
   ATP + GDP <-> ADP + GTP  (cytosol)
   Genes: WP_034458937.1 or WP_034459547.1

38. Nucleoside-diphosphate kinase (ATP:UDP) (NDPK2), EC 2.7.4.6
   ATP + UDP <-> ADP + UTP  (cytosol)
   Genes: WP_034458937.1 or WP_034459547.1

39. Nucleoside triphosphate pyrophosphorylase (utp) (NTPP8), EC 3.6.1.8
   H2O + UTP -> H+ + Diphosphate + UMP  (cytosol)
   Genes: WP_034459167.1

40. UMP kinase (UMPK), EC 2.7.4.4
   ATP + UMP <-> ADP + UDP  (cytosol)
   Genes: WP_034458241.1 or WP_034459066.1

41. Nicotinate-nucleotide adenylyltransferase (NNATr), EC 2.7.7.18
   ATP + H+ + Nicotinate D-ribonucleotide <-> Deamino-NAD+ + Diphosphate  (cytosol)
   Genes: WP_034458354.1

42. Nucleoside triphosphate pyrophosphorylase (gtp) (NTPP2), EC 3.6.1.8
   GTP + H2O -> GMP + H+ + Diphosphate  (cytosol)
   Genes: WP_034458446.1 or WP_034459167.1

43. Nucleoside triphosphate pyrophosphorylase (atp) (NTPP6), EC 3.6.1.8
   ATP + H2O -> AMP + H+ + Diphosphate  (cytosol)
   Genes: WP_034459167.1

44. Ribonucleoside-diphosphate reductase (ADP) (RNDR1), EC 1.17.4.1
   ADP + Reduced thioredoxin -> DADP + H2O + Oxidized thioredoxin  (cytosol)
   Genes: WP_034458118.1

45. Deoxyadenylate kinase (DADK), EC 2.7.4.3
   ATP + DAMP <-> ADP + DADP  (cytosol)
   Genes: WP_034459547.1 or WP_034459856.1

46. Nucleoside-diphosphate kinase (ATP:dADP) (NDPK8), EC 2.7.4.6
   ATP + DADP <-> ADP + DATP  (cytosol)
   Genes: WP_034458937.1 or WP_034459547.1

47. Nucleoside triphosphate pyrophosphorylase (datp) (NTPP5), EC 3.6.1.19
   DATP + H2O -> DAMP + H+ + Diphosphate  (cytosol)
   Genes: WP_034459167.1

48. 5'-nucleotidase (dAMP) (NTD6), EC 3.1.3.89
   DAMP + H2O -> Deoxyadenosine + Phosphate  (cytosol)

49. Ribonucleoside-diphosphate reductase (ADP) (glutaredoxin) (RNDR1b)
   ADP + Glutaredoxin (reduced) -> DADP + Glutaredoxin (oxidized) + H2O  (cytosol)
   Genes: (WP_034458432.1 and WP_034458434.1 and WP_034458652.1) or (WP_034458432.1 and WP_034458434.1 and WP_034459453.1)

50. Ribonucleoside-diphosphate reductase (GDP) (RNDR2), EC 1.17.4.1
   GDP + Reduced thioredoxin -> DGDP + H2O + Oxidized thioredoxin  (cytosol)
   Genes: WP_034458118.1 or (WP_034458432.1 and WP_034458434.1)

51. Deoxyguanylate kinase (dGMP:ATP) (DGK1), EC 2.7.4.8
   ATP + DGMP <-> ADP + DGDP  (cytosol)
   Genes: WP_034458913.1

52. Nucleoside-diphosphate kinase (ATP:dGDP) (NDPK5), EC 2.7.4.6
   ATP + DGDP <-> ADP + DGTP  (cytosol)
   Genes: WP_034458937.1 or WP_034459547.1

53. Nucleoside triphosphate pyrophosphorylase (dgtp) (NTPP1), EC 3.6.1.19
   DGTP + H2O -> DGMP + H+ + Diphosphate  (cytosol)
   Genes: WP_034458446.1 or WP_034459167.1

54. Nucleoside triphosphate tripolyhydrolase (NTPTP1), EC 3.1.5.1
   DGTP + H2O -> Deoxyguanosine + Inorganic triphosphate  (cytosol)
   Genes: WP_034459487.1

55. Ribonucleoside-diphosphate reductase (GDP) (glutaredoxin) (RNDR2b)
   GDP + Glutaredoxin (reduced) -> DGDP + Glutaredoxin (oxidized) + H2O  (cytosol)
   Genes: (WP_034458432.1 and WP_034458434.1 and WP_034458652.1) or (WP_034458432.1 and WP_034458434.1 and WP_034459453.1)

56. Ribonucleoside-diphosphate reductase (UDP) (RNDR4), EC 1.17.4.1
   Reduced thioredoxin + UDP -> DUDP + H2O + Oxidized thioredoxin  (cytosol)
   Genes: WP_034458118.1

57. Ribonucleoside-diphosphate reductase (UDP) (glutaredoxin) (RNDR4b)
   Glutaredoxin (reduced) + UDP -> DUDP + Glutaredoxin (oxidized) + H2O  (cytosol)
   Genes: (WP_034458432.1 and WP_034458434.1 and WP_034458652.1) or (WP_034458432.1 and WP_034458434.1 and WP_034459453.1)